A KEGG organism pathway
Organism: Streptomyces leeuwenhoekii (Prokaryotes > Bacteria > Actinomycetota > Streptomyces)
Genes are placed on KEGG's reference pathway by orthology. The organism may not use every step.

Reactions:
  L-Asparaginyl-tRNA(Asn) => L-Aspartyl-tRNA(Asn). L-Asparaginyl-tRNA(Asn) + L-Glutamate + Orthophosphate + ADP <=> L-Aspartyl-tRNA(Asn) + L-Glutamine + ATP + H2O (R04212, EC 6.3.5.6). Catalysed by aspartyl-tRNA(Asn)/glutamyl-tRNA(Gln) amidotransferase subunit A: sle_21570, sle_43850; aspartyl-tRNA(Asn)/glutamyl-tRNA(Gln) amidotransferase subunit B: sle_21550; aspartyl-tRNA(Asn)/glutamyl-tRNA(Gln) amidotransferase subunit C: sle_21580.
  Glutaminyl-tRNA => L-Glutamyl-tRNA(Gln). Glutaminyl-tRNA + L-Glutamate + Orthophosphate + ADP <=> L-Glutamyl-tRNA(Gln) + L-Glutamine + ATP + H2O (R03905, EC 6.3.5.7). Catalysed by aspartyl-tRNA(Asn)/glutamyl-tRNA(Gln) amidotransferase subunit A: sle_21570, sle_43850; aspartyl-tRNA(Asn)/glutamyl-tRNA(Gln) amidotransferase subunit B: sle_21550; aspartyl-tRNA(Asn)/glutamyl-tRNA(Gln) amidotransferase subunit C: sle_21580.
  L-Glutamate => L-Glutamyl-tRNA(Glu). tRNA(Glu) + L-Glutamate + ATP <=> L-Glutamyl-tRNA(Glu) + Diphosphate + AMP (R05578, EC 6.1.1.17). Catalysed by glutamyl-tRNA synthetase: sle_33280, sle_21080.

Other genes on the map:
  sle_41075: tRNA-Ala [K14218]
  sle_46615: tRNA-Ala [K14218]
  sle_35815: tRNA-Ala [K14218]
  sle_46595: tRNA-Ala [K14218]
  sle_40745: tRNA-Arg [K14219]
  sle_36926: tRNA-Arg [K14219]
  sle_23105: tRNA-Arg [K14219]
  sle_45445: tRNA-Arg [K14219]
  sle_47495: tRNA-Asn [K14220]
  sle_47494: tRNA-Asn [K14220]
  sle_37585: tRNA-Asp [K14221]
  sle_37605: tRNA-Asp [K14221]
  sle_55616: tRNA-Cys [K14222]
  sle_43355: tRNA-Cys [K14222]
  sle_21057: tRNA-Gln [K14223]
  sle_21054: tRNA-Gln [K14223]
  sle_41585: tRNA-Gln [K14223]
  sle_21056: tRNA-Glu [K14224]
  sle_37606: tRNA-Glu [K14224]
  sle_21053: tRNA-Glu [K14224]
  sle_21055: tRNA-Glu [K14224]
  sle_37455: tRNA-Gly [K14225]
  sle_46175: tRNA-Gly [K14225]
  sle_55617: tRNA-Gly [K14225]
  sle_34215: tRNA-Gly [K14225]
  sle_37405: tRNA-Gly [K14225]
  sle_44465: tRNA-His [K14226]
  sle_35885: tRNA-Ile [K14227]
  sle_35655: tRNA-Leu [K14228]
  sle_54415: tRNA-Leu [K14228]
  sle_11775: tRNA-Leu [K14228]
  sle_51255: tRNA-Leu [K14228]
  bldA (sle_41895): tRNA-Leu [K14228]
  sle_43695: tRNA-Leu [K14228]
  sle_37655: tRNA-Lys [K14229]
  sle_44145: tRNA-Lys [K14229]
  sle_44175: tRNA-Lys [K14229]
  sle_44265: tRNA-Lys [K14229]
  sle_47496: tRNA-Met [K14230]
  sle_30025: tRNA-Met [K14230]
  sle_37604: tRNA-Phe [K14231]
  sle_33005: tRNA-Pro [K14232]
  sle_08585: tRNA-Pro [K14232]
  sle_46176: tRNA-Pro [K14232]
  sle_09695: tRNA-Pro [K14232]
  sle_08865: tRNA-Pro [K14232]
  sle_36925: tRNA-Ser [K14233]
  sle_37155: tRNA-Ser [K14233]
  sle_37345: tRNA-Ser [K14233]
  sle_36825: tRNA-Ser [K14233]
  sle_38865: tRNA-Thr [K14234]
  sle_32565: tRNA-Thr [K14234]
  sle_19215: tRNA-Thr [K14234]
  sle_30026: tRNA-Thr [K14234]
  sle_29915: tRNA-Trp [K14235]
  sle_30115: tRNA-Tyr [K14236]
  sle_55615: tRNA-Val [K14237]
  sle_55765: tRNA-Val [K14237]
  sle_55705: tRNA-Val [K14237]
  sle_55613: tRNA-Val [K14237]
  sle_48395: tRNA-Val [K14237]
  sle_55614: tRNA-Val [K14237]

This pathway is Aminoacyl-tRNA biosynthesis - Streptomyces leeuwenhoekii.
KEGG pathway sle00970
Class: Genetic Information Processing > Translation
